Nucleotide Salvage Pathway in Thermodesulfobium narugense DSM 14796
Subsystem of EMBL GEMs Thermodesulfobium narugense DSM 14796, a genome-scale metabolic model of Thermodesulfobium narugense DSM 14796. It holds 77 reactions and 37 genes.
The model file names no subsystems; reactions are grouped by the subsystem or pathway that their identifiers have in BiGG, VMH, KEGG or MetaCyc, so a group may be only a fragment of its pathway.

- AMP + ATP ⇌ 2 ADP in the cytosol. Adenylate kinase (EC 2.7.4.3), encoded by WP_013756932.1.
- AMP + GTP ⇌ ADP + GDP in the cytosol. Adentylate kinase (GTP) (EC 2.7.4.4), encoded by WP_013756145.1 or WP_013756932.1.
- 2 ATP + H+ → P1,P4-Bis(5'-adenosyl) tetraphosphate + Diphosphate in the cytosol. Ap4A synthetase (EC 2.7.7), encoded by WP_013756114.1.
- P1,P4-Bis(5'-adenosyl) tetraphosphate + H2O → 2 ADP + 2 H+ in the cytosol. Ap4A hydrolase (EC 3.6.1.41), no gene assigned.
- ATP + H+ + H2O → ITP + Ammonium in the cytosol. ATP amine hydrolysis (spontaneous) (EC 3.5.4.18), spontaneous (no gene).
- AMP + ITP ⇌ ADP + IDP in the cytosol. Adentylate kinase (ITP), encoded by WP_013756932.1.
- H2O + ITP → H+ + IMP + Diphosphate in the cytosol. Nucleoside triphosphate pyrophosphorylase (itp) (EC 3.6.1.8), encoded by WP_013755849.1 or WP_013756495.1.
- H2O + IMP → Inosine + Phosphate in the cytosol. 5'-nucleotidase (IMP) (EC 3.1.3.5), encoded by WP_013756591.1.
- Inosine + Phosphate ⇌ Hypoxanthine + Alpha-D-Ribose 1-phosphate in the cytosol. Purine-nucleoside phosphorylase (Inosine) (EC 2.4.2.15), encoded by WP_013756162.1.
- Hypoxanthine + 5-Phospho-alpha-D-ribose 1-diphosphate → IMP + Diphosphate in the cytosol. Hypoxanthine phosphoribosyltransferase (Hypoxanthine) (EC 2.4.2.8), encoded by WP_013756093.1.
- Deoxyinosine + Phosphate ⇌ 2-Deoxy-D-ribose 1-phosphate + Hypoxanthine in the cytosol. Purine-nucleoside phosphorylase (Deoxyinosine) (EC 2.4.2.4), encoded by WP_013756162.1.
- Deoxyuridine + Phosphate ⇌ 2-Deoxy-D-ribose 1-phosphate + Uracil in the cytosol. Deoxyuridine phosphorylase (EC 2.4.2.4), encoded by WP_013756162.1 or WP_013756588.1.
- Deoxyadenosine + Phosphate ⇌ 2-Deoxy-D-ribose 1-phosphate + Adenine in the cytosol. Purine-nucleoside phosphorylase (Deoxyadenosine) (EC 2.4.2.1), encoded by WP_013756162.1.
- Deoxyguanosine + Phosphate ⇌ 2-Deoxy-D-ribose 1-phosphate + Guanine in the cytosol. Purine-nucleoside phosphorylase (Deoxyguanosine) (EC 2.4.2.4), encoded by WP_013756162.1.
- Phosphate + Thymidine ⇌ 2-Deoxy-D-ribose 1-phosphate + Thymine in the cytosol. Thymidine phosphorylase (EC 2.4.2.4), encoded by WP_013756588.1.
- Guanine + 5-Phospho-alpha-D-ribose 1-diphosphate → GMP + Diphosphate in the cytosol. Guanine phosphoribosyltransferase (EC 2.4.2.8), encoded by WP_013756093.1.
- ATP + GMP ⇌ ADP + GDP in the cytosol. Guanylate kinase (GMP:ATP) (EC 2.7.4.8), encoded by WP_013756145.1.
- GMP + H2O → Guanosine + Phosphate in the cytosol. 5'-nucleotidase (GMP) (EC 3.1.3.5), encoded by WP_013756591.1.
- Guanosine + Phosphate ⇌ Guanine + Alpha-D-Ribose 1-phosphate in the cytosol. Purine-nucleoside phosphorylase (Guanosine) (EC 2.4.2.15), encoded by WP_013756162.1.
- Adenosine + Phosphate ⇌ Adenine + Alpha-D-Ribose 1-phosphate in the cytosol. Purine-nucleoside phosphorylase (Adenosine) (EC 2.4.2.1), encoded by WP_013756162.1.
- Adenine + H+ + H2O → Hypoxanthine + Ammonium in the cytosol. Adenine deaminase (EC 3.5.4.2), encoded by WP_013755420.1.
- Phosphate + Xanthosine ⇌ Alpha-D-Ribose 1-phosphate + Xanthine in the cytosol. Purine-nucleoside phosphorylase (Xanthosine) (EC 2.4.2.1), encoded by WP_013756162.1.
- Phosphate + Uridine ⇌ Alpha-D-Ribose 1-phosphate + Uracil in the cytosol. Pyrimidine-nucleoside phosphorylase (uracil) (EC 2.4.2.3), encoded by WP_013756588.1.
- 5-Phospho-alpha-D-ribose 1-diphosphate + Uracil → Diphosphate + UMP in the cytosol. Uracil phosphoribosyltransferase (EC 2.4.2.9), encoded by WP_013756086.1.
- H2O + UMP → Phosphate + Uridine in the cytosol. 5'-nucleotidase (UMP) (EC 3.1.3.5), encoded by WP_013756591.1.
- ATP + UMP ⇌ ADP + UDP in the cytosol. UMP kinase (EC 2.7.4.4), encoded by WP_013756128.1 or WP_013756681.1.
- Cytosine + H+ + H2O → Ammonium + Uracil in the cytosol. Cytosine deaminase (EC 3.5.4.1), encoded by WP_013755674.1.
- ATP + CMP ⇌ ADP + CDP in the cytosol. Cytidylate kinase (CMP) (EC 2.7.4.25), encoded by WP_013756128.1.
- ATP + CDP ⇌ ADP + CTP in the cytosol. Nucleoside-diphosphate kinase (ATP:CDP) (EC 2.7.4.6), encoded by WP_013757159.1.
- CTP + H2O → CMP + H+ + Diphosphate in the cytosol. Nucleoside triphosphate pyrophosphorylase (ctp) (EC 3.6.1.8), encoded by WP_013755849.1.
- CTP + Reduced thioredoxin → DCTP + H2O + Oxidized thioredoxin in the cytosol. Ribonucleoside triphosphate reductase  CTP (EC 1.17.4.2), encoded by WP_013756429.1.
- ATP + DCDP ⇌ ADP + DCTP in the cytosol. Nucleoside-diphosphate kinase (ATP:dCDP) (EC 2.7.4.6), encoded by WP_013757159.1.
- DCTP + H2O → DCMP + H+ + Diphosphate in the cytosol. Nucleoside triphosphate pyrophosphorylase (dctp) (EC 3.6.1.65), encoded by WP_013755849.1.
- ATP + DCMP ⇌ ADP + DCDP in the cytosol. Cytidylate kinase (dCMP) (EC 2.7.4.25), encoded by WP_013756128.1.
- DCMP + H2O → Deoxycytidine + Phosphate in the cytosol. 5'-nucleotidase (dCMP) (EC 3.1.3.89), encoded by WP_013756591.1.
- Deoxycytidine + H+ + H2O → Deoxyuridine + Ammonium in the cytosol. Deoxycytidine deaminase (EC 3.5.4.5), encoded by WP_013756831.1.
- ATP + Deoxyuridine → ADP + DUMP + H+ in the cytosol. Deoxyuridine kinase (ATP:Deoxyuridine) (EC 2.7.1.21), no gene assigned.
- DUMP + H2O → Deoxyuridine + Phosphate in the cytosol. 5'-nucleotidase (dUMP) (EC 3.1.3.89), encoded by WP_013756591.1.
- DUMP + 5,10-Methylenetetrahydrofolate → 7,8-Dihydrofolate + DTMP in the cytosol. Thymidylate synthase (EC 2.1.1.45), encoded by WP_013755911.1 or WP_083816179.1.
- ATP + DTMP ⇌ ADP + DTDP in the cytosol. DTMP kinase (EC 2.7.4.9), encoded by WP_013756116.1.
- ATP + DTDP ⇌ ADP + DTTP in the cytosol. Nucleoside-diphosphate kinase (ATP:dTDP) (EC 2.7.4.6), encoded by WP_013757159.1.
- DTTP + H2O → DTMP + H+ + Diphosphate in the cytosol. Nucleoside triphosphate pyrophosphorylase (dttp) (EC 3.6.1.19), encoded by WP_013755849.1.
- DTMP + H2O → Phosphate + Thymidine in the cytosol. 5'-nucleotidase (dTMP) (EC 3.1.3.89), encoded by WP_013756591.1.
- ATP + DUMP ⇌ ADP + DUDP in the cytosol. Uridylate kinase (dUMP) (EC 2.7.4.9), encoded by WP_013756128.1 or WP_013756681.1.
- ATP + DUDP ⇌ ADP + DUTP in the cytosol. Nucleoside-diphosphate kinase (ATP:dUDP) (EC 2.7.4.6), encoded by WP_013757159.1.
- DUTP + H2O → DUMP + H+ + Diphosphate in the cytosol. DUTP diphosphatase (EC 3.6.1.23), encoded by WP_013755849.1 or WP_013756238.1.
- 2 GTP → 2 Diphosphate + Cyclic diguanosine monophosphate in the cytosol. Diguanylate cyclase, encoded by WP_013755696.1 or WP_013756030.1 or WP_013756168.1 or WP_013756251.1 or WP_013756395.1 or WP_013756416.1 or WP_013756448.1 or WP_013756468.1 or WP_013756547.1 or WP_013756605.1 or WP_013756798.1.
- GTP + H+ + H2O → Ammonium + XTP in the cytosol. GTP amine hydrolysis (spontaneous), spontaneous (no gene).
- H2O + XTP → H+ + Diphosphate + Xanthosine 5'-phosphate in the cytosol. Nucleoside triphosphate pyrophosphorylase (xtp) (EC 3.6.1.66), encoded by WP_013756495.1.
- H2O + Xanthosine 5'-phosphate → Phosphate + Xanthosine in the cytosol. 5'-nucleotidase (XMP) (EC 3.1.3.5), encoded by WP_013756591.1.
- H2O + 5-Phosphoguanylyl(3->5)guanosine → 2 GMP + H+ in the cytosol. Linear diguanylate phosphodiesterase, no gene assigned.
- ATP + GDP ⇌ ADP + GTP in the cytosol. Nucleoside-diphosphate kinase (ATP:GDP) (EC 2.7.4.6), encoded by WP_013757159.1.
- ATP + UDP ⇌ ADP + UTP in the cytosol. Nucleoside-diphosphate kinase (ATP:UDP) (EC 2.7.4.6), encoded by WP_013757159.1.
- H2O + UTP → H+ + Diphosphate + UMP in the cytosol. Nucleoside triphosphate pyrophosphorylase (utp) (EC 3.6.1.8), encoded by WP_013755849.1.
- Reduced thioredoxin + UTP → DUTP + H2O + Oxidized thioredoxin in the cytosol. Ribonucleoside triphosphate reductase  UTP (EC 1.17.4.2), encoded by WP_013756429.1.
- ATP + H+ + Nicotinate D-ribonucleotide ⇌ Deamino-NAD+ + Diphosphate in the cytosol. Nicotinate-nucleotide adenylyltransferase (EC 2.7.7.18), encoded by WP_013756576.1 or WP_013756696.1.
- CMP + H2O → Cytidine + Phosphate in the cytosol. 5'-nucleotidase (CMP) (EC 3.1.3.91), encoded by WP_013756591.1.
- Cytidine + H+ + H2O → Ammonium + Uridine in the cytosol. Cytidine deaminase (EC 3.5.4.5), encoded by WP_013756831.1.
- AMP + H2O → Adenosine + Phosphate in the cytosol. 5'-nucleotidase (AMP) (EC 3.1.3.5), encoded by WP_013756591.1.
- Adenosine + ATP → ADP + AMP + H+ in the cytosol. Adenosine kinase (EC 2.7.1.74), encoded by WP_013756932.1.
- GTP + H2O → GMP + H+ + Diphosphate in the cytosol. Nucleoside triphosphate pyrophosphorylase (gtp) (EC 3.6.1.8), encoded by WP_013755849.1.
- ATP + H2O → AMP + H+ + Diphosphate in the cytosol. Nucleoside triphosphate pyrophosphorylase (atp) (EC 3.6.1.8), encoded by WP_013755849.1.
- CAMP + H2O → AMP + H+ in the cytosol. 3',5'-cyclic-nucleotide phosphodiesterase (EC 3.1.4.53), encoded by WP_083816103.1.
- ATP + Reduced thioredoxin → DATP + H2O + Oxidized thioredoxin in the cytosol. Ribonucleoside triphosphate reductase  ATP (EC 1.17.4.2), encoded by WP_013756429.1.
- DATP + H+ + H2O → DITP + Ammonium in the cytosol. DATP amine hydrolysis (spontaneous), spontaneous (no gene).
- DITP + H2O → DIMP + H+ + Diphosphate in the cytosol. Nucleoside triphosphate pyrophosphorylase (ditp) (EC 3.6.1.66), encoded by WP_013755849.1 or WP_013756495.1.
- DIMP + H2O → Deoxyinosine + Phosphate in the cytosol. 5'-nucleotidase (dIMP), no gene assigned.
- ATP + DADP ⇌ ADP + DATP in the cytosol. Nucleoside-diphosphate kinase (ATP:dADP) (EC 2.7.4.6), encoded by WP_013757159.1.
- DATP + H2O → DAMP + H+ + Diphosphate in the cytosol. Nucleoside triphosphate pyrophosphorylase (datp) (EC 3.6.1.19), encoded by WP_013755849.1.
- ATP + DAMP ⇌ ADP + DADP in the cytosol. Deoxyadenylate kinase (EC 2.7.4.3), encoded by WP_013756108.1 or WP_013756932.1.
- DAMP + H2O → Deoxyadenosine + Phosphate in the cytosol. 5'-nucleotidase (dAMP) (EC 3.1.3.89), encoded by WP_013756591.1.
- GTP + Reduced thioredoxin → DGTP + H2O + Oxidized thioredoxin in the cytosol. Ribonucleoside triphosphate reductase  GTP (EC 1.17.4.2), encoded by WP_013756429.1.
- ATP + DGDP ⇌ ADP + DGTP in the cytosol. Nucleoside-diphosphate kinase (ATP:dGDP) (EC 2.7.4.6), encoded by WP_013757159.1.
- DGTP + H2O → DGMP + H+ + Diphosphate in the cytosol. Nucleoside triphosphate pyrophosphorylase (dgtp) (EC 3.6.1.19), encoded by WP_013755849.1.
- ATP + DGMP ⇌ ADP + DGDP in the cytosol. Deoxyguanylate kinase (dGMP:ATP) (EC 2.7.4.8), encoded by WP_013756145.1.
- DGMP + H2O → Deoxyguanosine + Phosphate in the cytosol. 5'-nucleotidase (dGMP) (EC 3.1.3.89), encoded by WP_013756591.1.
- DGTP + H2O → Deoxyguanosine + Inorganic triphosphate in the cytosol. Nucleoside triphosphate tripolyhydrolase (EC 3.1.5.1), encoded by WP_013756822.1.